Organism: Streptococcus periodonticum. Proteins placed by automatic annotation (unreviewed entries).

Member: D-alanine--[D-alanyl-carrier protein] ligase (EC 6.2.1.54). Genes: dltA (EHW89_09105, A0A3S9MTU5)
  holo-[D-alanyl-carrier protein] + D-alanine + ATP = D-alanyl-[D-alanyl-carrier protein] + AMP + diphosphate [RHEA:55132]
Other members. Genes: dltD (EHW89_09090, A0A3Q9F5A3), dltB (EHW89_09100, A0A3S9MTT0), dltC (EHW89_09095, A0A3S9MTT9)

Pathway: lipoteichoic acid biosynthesis (cell wall biogenesis) in Streptococcus periodonticum.
